# Lipid metabolism > glycerolipid biosynthesis > phosphatidylcholine

Organism: Saccharum spontaneum
Source: MapMan bin assignment (PLAZA 5.0)

Lipid metabolism > glycerolipid biosynthesis > phosphatidylcholine > phospho-base N-methyltransferase (8):
Sspon.03G0008370-1P, Sspon.03G0008380-1A, Sspon.03G0008370-2B, Sspon.03G0008370-2P, Sspon.03G0008380-2C, Sspon.03G0008370-4D, Sspon.03G0008370-1A, Sspon.03G0008370-3C

Lipid metabolism > glycerolipid biosynthesis > phosphatidylcholine > phosphotidyl-base N-methyltransferase (4):
- Sspon.04G0008440-1A
- Sspon.04G0008440-3D
- Sspon.04G0008440-1P
- Sspon.04G0008440-2B

Lipid metabolism > glycerolipid biosynthesis > phosphatidylcholine > CTP:phosphorylcholine cytidylyltransferase (7):
Sspon.06G0010770-2D, Sspon.04G0017280-3D, Sspon.01G0015460-1A, Sspon.06G0010770-1A, Sspon.01G0015460-3D, Sspon.04G0017280-1A, Sspon.01G0015460-2B

Lipid metabolism > glycerolipid biosynthesis > phosphatidylcholine > aminoalcohol phosphotransferase (6):
- Sspon.04G0020130-1A
- Sspon.04G0020130-2C
- Sspon.04G0020130-3D
- Sspon.08G0012230-2B
- Sspon.08G0012230-3C
- Sspon.08G0012230-4D

Lipid metabolism > glycerolipid biosynthesis > phosphatidylcholine > choline homeostasis (19):
Sspon.03G0007560-1A, Sspon.03G0007560-2B, Sspon.03G0007680-1A, Sspon.03G0007680-1P, Sspon.03G0007680-2B, Sspon.03G0007680-2P, Sspon.03G0007680-3D, Sspon.03G0007680-3P, Sspon.03G0011940-1A, Sspon.03G0011940-1P, Sspon.03G0011940-2B, Sspon.03G0011940-3C, Sspon.03G0022300-1A, Sspon.03G0022300-2B, Sspon.03G0022300-3C, Sspon.03G0045820-1D, Sspon.04G0027360-1B, Sspon.04G0027360-2C, Sspon.04G0027360-3D

Lipid metabolism > glycerolipid biosynthesis > phosphatidylcholine > acyl-CoA:lysophosphatidylcholine acyltransferase (3):
Sspon.04G0006410-1A, Sspon.04G0006410-2B, Sspon.04G0006410-3C

Lipid metabolism > glycerolipid biosynthesis > phosphatidylcholine > phosphatidylcholine:diacylglycerol cholinephosphotransferase (PDCT) (4):
Sspon.08G0006160-1A Sspon.08G0006160-1T Sspon.08G0006160-2B Sspon.08G0006160-3D

Identifier: 5.2.5
Parent bin: Lipid metabolism > glycerolipid biosynthesis
Child terms with annotated genes: Lipid metabolism > glycerolipid biosynthesis > phosphatidylcholine > phospho-base N-methyltransferase (8); Lipid metabolism > glycerolipid biosynthesis > phosphatidylcholine > phosphotidyl-base N-methyltransferase (4); Lipid metabolism > glycerolipid biosynthesis > phosphatidylcholine > CTP:phosphorylcholine cytidylyltransferase (7); Lipid metabolism > glycerolipid biosynthesis > phosphatidylcholine > aminoalcohol phosphotransferase (6); Lipid metabolism > glycerolipid biosynthesis > phosphatidylcholine > choline homeostasis (19); Lipid metabolism > glycerolipid biosynthesis > phosphatidylcholine > acyl-CoA:lysophosphatidylcholine acyltransferase (3); Lipid metabolism > glycerolipid biosynthesis > phosphatidylcholine > phosphatidylcholine:diacylglycerol cholinephosphotransferase (PDCT) (4)
